16S rRNA modification in Nibribacter ruber BT10

Genome GCF_009913235.1 (Bacteroidota); 9 of 16 orthologous groups present.

- RsmA, 16S rRNA A1518 and A1519 N6-dimethyltransferase RsmA/KsgA/DIM1 (COG0030; EC 2.1.1.182): GU926_RS00810 (WP_160688091.1, 260 aa)
  adenosine(1518)/adenosine(1519) in 16S rRNA + 4 S-adenosyl-L-methionine = N(6)-dimethyladenosine(1518)/N(6)-dimethyladenosine(1519) in 16S rRNA + 4 S-adenosyl-L-homocysteine + 4 H(+)
- RsmB, 16S rRNA C967 or C1407 C5-methylase, RsmB/RsmF family (COG0144; EC 2.1.1.176): GU926_RS11740 (WP_198001410.1, 471 aa)
  cytidine(967) in 16S rRNA + S-adenosyl-L-methionine = 5-methylcytidine(967) in 16S rRNA + S-adenosyl-L-homocysteine + H(+)
- RsmE, 16S rRNA U1498 N3-methylase RsmE (COG1385; EC 2.1.1.193): GU926_RS03035 (WP_160688888.1, 237 aa)
  uridine(1498) in 16S rRNA + S-adenosyl-L-methionine = N(3)-methyluridine(1498) in 16S rRNA + S-adenosyl-L-homocysteine + H(+)
- RsmG, 16S rRNA G527 N7-methylase RsmG (COG0357; EC 2.1.1.170): GU926_RS08495 (WP_160690909.1, 213 aa)
  guanosine(527) in 16S rRNA + S-adenosyl-L-methionine = N(7)-methylguanosine(527) in 16S rRNA + S-adenosyl-L-homocysteine
- RmsH, 16S rRNA C1402 N4-methylase RsmH (COG0275; EC 2.1.1.199): GU926_RS05400 (WP_160689758.1, 309 aa)
  cytidine(1402) in 16S rRNA + S-adenosyl-L-methionine = N(4)-methylcytidine(1402) in 16S rRNA + S-adenosyl-L-homocysteine + H(+)
- RsmI, 16S rRNA C1402 (ribose-2'-O) methylase RsmI (COG0313; EC 2.1.1.198): GU926_RS11680 (WP_160692051.1, 231 aa), GU926_RS13450 (WP_160692730.1, 237 aa)
  cytidine(1402) in 16S rRNA + S-adenosyl-L-methionine = 2'-O-methylcytidine(1402) in 16S rRNA + S-adenosyl-L-homocysteine + H(+)
- RimM, 16S rRNA maturation factor RimM (COG0806): GU926_RS15995 (WP_160693627.1, 197 aa)
- RsuA, 16S rRNA U516 or 23S rRNA U2605 pseudouridylate synthase RsuA (COG1187; EC 5.4.99.19): GU926_RS01885 (WP_232058401.1, 240 aa), GU926_RS03175 (WP_160688938.1, 201 aa), GU926_RS12400 (WP_160692317.1, 600 aa), GU926_RS17525 (WP_160694193.1, 201 aa), GU926_RS18545 (WP_160687813.1, 387 aa)
  uridine(516) in 16S rRNA = pseudouridine(516) in 16S rRNA
- YbeY, 16S rRNA maturation RNase YbeY (COG0319): GU926_RS12195 (WP_160692245.1, 143 aa)
Not found in this genome: RsmC (COG2813), RsmD (COG0742), IMP4 (COG2136), Nop10 (COG2260), Tsr3 (COG2042), GAR1 (COG3277), RlmE (COG0293)
